Organism: Manihot esculenta
Source: MapMan bin assignment (MapMan store resource 540)

Genes assigned to this bin (1):
- LOC110622432 (DEAD-box ATP-dependent RNA helicase 3, chloroplastic)

MapMan bin: RNA processing > organelle machinery > pre-RNA splicing > plastidial RNA splicing > group-II intron splicing RNA helicase (RH3)
Identifier: 16.6.1.1.10
Parent bin: RNA processing > organelle machinery > pre-RNA splicing > plastidial RNA splicing
